Receptor: AXL
Organism: Sus scrofa

Ligands in cell-cell communication lists:
- EGF (Pro-epidermal growth factor): listed by ConnectomeDB2025; inferred from the human pair; PMID 27775700
- GAS6: listed by ConnectomeDB2025; inferred from the human pair; PMID 16362042, 25074926, 7854420, 8621659, 8939948
- PROS1: listed by ConnectomeDB2025; inferred from the human pair; PMID 29531161
- TULP1: listed by ConnectomeDB2025; inferred from the human pair; PMID 20978472